Organism: Cerasibacillus quisquiliarum. Proteins placed by automatic annotation (unreviewed entries).

Sub-pathway: L-serine from 3-phospho-D-glycerate
Step 1 of 3: phosphoglycerate dehydrogenase (EC 1.1.1.95); 2-oxoglutarate reductase (EC 1.1.1.399). Genes: CQU01_10180 (A0A511UVW6)
  (2R)-3-phosphoglycerate + NAD(+) = 3-phosphooxypyruvate + NADH + H(+) [RHEA:12641]
  (R)-2-hydroxyglutarate + NAD(+) = 2-oxoglutarate + NADH + H(+) [RHEA:49612]

Pathway: L-serine biosynthesis (amino-acid biosynthesis) in Cerasibacillus quisquiliarum.
